A KEGG organism pathway
Organism: Paenibacillus beijingensis (Prokaryotes > Bacteria > Bacilli > Paenibacillus)
Genes are placed on KEGG's reference pathway by orthology. The organism may not use every step.

## Reaction sequence 1
(1) L-Aspartate => Iminoaspartate. L-Aspartate + Oxygen <=> Iminoaspartate + Hydrogen peroxide (R00481, EC 1.4.3.16). Catalysed by L-aspartate oxidase: VN24_10595. Alternatively: L-Aspartate + NAD+ <=> Iminoaspartate + NADH + H+ (R07410, EC 1.4.1.21). Catalysed by aspartate dehydrogenase: VN24_20300. Alternatively: L-Aspartate + NADP+ <=> Iminoaspartate + NADPH + H+ (R07407, EC 1.4.1.21). Catalysed by aspartate dehydrogenase: VN24_20300.
(2) Iminoaspartate => Quinolinate. Quinolinate + 2 H2O + Orthophosphate <=> Iminoaspartate + Glycerone phosphate (R04292, EC 2.5.1.72). Catalysed by quinolinate synthase: VN24_10590.
(3) Quinolinate => Nicotinate D-ribonucleotide. Nicotinate D-ribonucleotide + Diphosphate + CO2 <=> Quinolinate + 5-Phospho-alpha-D-ribose 1-diphosphate (R03348, EC 2.4.2.19). Catalysed by nicotinate-nucleotide pyrophosphorylase (carboxylating): VN24_10600.
(4) Nicotinate D-ribonucleotide <=> Deamino-NAD+. ATP + Nicotinate D-ribonucleotide <=> Diphosphate + Deamino-NAD+ (R03005, EC 2.7.7.18). Catalysed by nicotinate-nucleotide adenylyltransferase: nadD (VN24_18905).
(5) Deamino-NAD+ => NAD+. ATP + Deamino-NAD+ + Ammonia <=> AMP + Diphosphate + NAD+ (R00189, EC 6.3.1.5). Catalysed by NAD+ synthase: VN24_04520.

## Further reactions
Maleamate => Maleic acid. Maleic acid + Ammonia <=> Maleamate + H2O (R03540, EC 3.5.1.107). Catalysed by maleamate amidohydrolase: VN24_18340.
Maleic acid <=> Fumarate (R01087, EC 5.2.1.1). Catalysed by maleate isomerase: VN24_09505.
Succinate semialdehyde => Succinate. Succinate semialdehyde + NAD+ + H2O <=> Succinate + NADH + H+ (R00713, EC 1.2.1.16). Catalysed by succinate-semialdehyde dehydrogenase / glutarate-semialdehyde dehydrogenase: gabD (VN24_13630), gabD (VN24_17485).
Succinate semialdehyde => Succinate. Succinate semialdehyde + NADP+ + H2O <=> Succinate + NADPH + H+ (R00714, EC 1.2.1.16, 1.2.1.79). Catalysed by succinate-semialdehyde dehydrogenase / glutarate-semialdehyde dehydrogenase: gabD.
Nicotinate D-ribonucleotide <=> Nicotinate. Nicotinate D-ribonucleotide + Diphosphate + ADP + Orthophosphate <=> Nicotinate + 5-Phospho-alpha-D-ribose 1-diphosphate + ATP + H2O + H+ (R01724, EC 6.3.4.21). Catalysed by nicotinate phosphoribosyltransferase: VN24_04955.
Nicotinate D-ribonucleotide => Nicotinate D-ribonucleoside. Nicotinate D-ribonucleotide + H2O <=> Nicotinate D-ribonucleoside + Orthophosphate (R03346, EC 3.1.3.5). Catalysed by 2',3'-cyclic-nucleotide 2'-phosphodiesterase / 3'-nucleotidase / 5'-nucleotidase: VN24_21580.
Nicotinate D-ribonucleoside <=> Nicotinate. Nicotinate D-ribonucleoside + Orthophosphate <=> Nicotinate + alpha-D-Ribose 1-phosphate + H+ (R02295, EC 2.4.2.1). Catalysed by purine-nucleoside phosphorylase: VN24_13675, VN24_25095.
Nicotinamide D-ribonucleotide <=> NAD+. ATP + Nicotinamide D-ribonucleotide <=> Diphosphate + NAD+ (R00137, EC 2.7.7.18). Catalysed by nicotinate-nucleotide adenylyltransferase: nadD.
NAD+ => NADP+. ATP + NAD+ <=> ADP + NADP+ (R00104, EC 2.7.1.23). Catalysed by NAD+ kinase: ppnK (VN24_02990).
NAD+ => Nicotinamide. NAD+ + Histone N6-acetyl-L-lysine + H2O <=> Nicotinamide + Histone-L-lysine + O-Acetyl-ADP-ribose + H+ (R10633, EC 2.3.1.286). Catalysed by NAD-dependent protein deacetylase/lipoamidase: VN24_05350.
NAD+ => Nicotinamide. NAD+ + Protein N6-acetyl-L-lysine + H2O <=> Nicotinamide + Protein lysine + O-Acetyl-ADP-ribose + H+ (R10634, EC 2.3.1.286). Catalysed by NAD-dependent protein deacetylase/lipoamidase: VN24_05350.
Nicotinamide D-ribonucleotide => Nicotinamide-beta-riboside. Nicotinamide D-ribonucleotide + H2O <=> Nicotinamide-beta-riboside + Orthophosphate (R02323, EC 3.1.3.5). Catalysed by 2',3'-cyclic-nucleotide 2'-phosphodiesterase / 3'-nucleotidase / 5'-nucleotidase: VN24_21580.
Nicotinamide-beta-riboside <=> Nicotinamide. Nicotinamide-beta-riboside + Orthophosphate <=> Nicotinamide + alpha-D-Ribose 1-phosphate (R02294, EC 2.4.2.1). Catalysed by purine-nucleoside phosphorylase: VN24_13675, VN24_25095.

Name of this pathway: Nicotinate and nicotinamide metabolism - Paenibacillus beijingensis
KEGG pathway pbj00760
Class: Metabolism > Metabolism of cofactors and vitamins

## Modules complete in this genome
NAD biosynthesis, aspartate => quinolinate => NAD (M00115)
